RNA biosynthesis > RNA polymerase II-dependent transcription > pre-initiation complex > TATA box-binding protein (TBP) regulation > NC2 regulator complex
Arabidopsis thaliana, MapMan bin assignment (Mercator4 X4, Ensembl Plants 39)

Identifier: 15.3.2.7.1
Parent bin: RNA biosynthesis > RNA polymerase II-dependent transcription > pre-initiation complex > TATA box-binding protein (TBP) regulation
Child terms with annotated genes: RNA biosynthesis > RNA polymerase II-dependent transcription > pre-initiation complex > TATA box-binding protein (TBP) regulation > NC2 regulator complex > alpha component (2); RNA biosynthesis > RNA polymerase II-dependent transcription > pre-initiation complex > TATA box-binding protein (TBP) regulation > NC2 regulator complex > beta component (2)

RNA biosynthesis > RNA polymerase II-dependent transcription > pre-initiation complex > TATA box-binding protein (TBP) regulation > NC2 regulator complex > alpha component (2):
AT5G19490, NF-YC11

RNA biosynthesis > RNA polymerase II-dependent transcription > pre-initiation complex > TATA box-binding protein (TBP) regulation > NC2 regulator complex > beta component (2):
NF-YB12 NF-YB13
